EMBL GEMs Clostridium akagii DSM 12554: Pyruvate metabolism
Organism: Clostridium akagii DSM 12554
10 reactions and 14 genes.
The model file names no subsystems; reactions are grouped by the subsystem or pathway that their identifiers have in BiGG, VMH, KEGG or MetaCyc, so a group may be only a fragment of its pathway.

- Acetate + ATP <=> Acetyl phosphate + ADP in the cytosol. Acetate kinase (EC 2.7.2.15), encoded by WP_026882328.1.
- Acetyl-CoA + Phosphate <=> Acetyl phosphate + CoA in the cytosol. Phosphotransacetylase (EC 2.3.1.8), encoded by WP_026882329.1 or WP_026883231.1.
- L-Lactate <=> D-Lactate in the cytosol. Lactate racemase (EC 5.1.2.1), encoded by WP_026881994.1.
- D-Lactate + NAD+ <=> H+ + NADH + Pyruvate in the cytosol. D-lactate dehydrogenase (EC 1.1.1.28), encoded by WP_026884829.1.
- CoA + Pyruvate => Acetyl-CoA + Formate in the cytosol. Pyruvate formate lyase (EC 2.3.1.54), encoded by WP_026883561.1 or (WP_026883561.1 and WP_035796370.1) or (WP_026884163.1 and WP_026884165.1).
- Acetaldehyde + CoA + NAD+ <=> Acetyl-CoA + H+ + NADH in the cytosol. Acetaldehyde dehydrogenase (acetylating) (EC 1.2.1.10), encoded by WP_026882661.1.
- Reduced glutathione + D-Lactaldehyde + NAD+ <=> H+ + (R)-S-Lactoylglutathione + NADH in the cytosol. D-Lactaldehyde NAD+ oxidoreductase (glutathione-formylating), no gene assigned.
- ATP [cytosol] + H2O [cytosol] + Sodium [cytosol] => ADP [cytosol] + H+ [cytosol] + Phosphate [cytosol] + Sodium [extracellular space]. Sodium transport out via ABC system (EC 3.6.3.15, 3.6.3.7), encoded by WP_026882494.1 and WP_026882495.1.
- Acetaldehyde + H+ + NADH => Ethanol + NAD+ in the cytosol. Alcohol dehydrogenase  reverse rxn  acetaldehyde   ethanol (EC 1.1.1.71), encoded by WP_026881780.1.
- Ethanol + NAD+ <=> Acetaldehyde + H+ + NADH in the cytosol. Alcohol dehydrogenase (ethanol) (EC 1.1.1.71), encoded by WP_026881780.1 or WP_026882661.1 or WP_026884551.1.

Genes: WP_026882661.1, WP_026882328.1, WP_026881780.1, WP_026884551.1, WP_026881994.1, WP_026884829.1, WP_026882494.1, WP_026882495.1, WP_026883561.1, WP_035796370.1, WP_026884163.1, WP_026884165.1, WP_026882329.1, WP_026883231.1